# Chromatin organisation > post-translational histone modification > histone phosphorylation

Organism: Allium sativum
Source: MapMan bin assignment (PLAZA 5.0)

Chromatin organisation > post-translational histone modification > histone phosphorylation > protein kinase (AURORA) (3):
- Asa2G06272
- Asa8G02768
- Asa3G03551

Chromatin organisation > post-translational histone modification > histone phosphorylation > protein kinase (MLK) (6):
- Asa1G04052
- Asa1G04192
- Asa2G07502
- Asa4G04103
- Asa7G05319
- Asa7G05897

Chromatin organisation > post-translational histone modification > histone phosphorylation > protein kinase (Haspin) (9):
- Asa0G03413
- Asa0G04002
- Asa2G01387
- Asa4G00204
- Asa4G00207
- Asa4G01532
- Asa4G04270
- Asa8G00159
- Asa8G00935

Identifier: 12.3.5
Parent bin: Chromatin organisation > post-translational histone modification
Child terms with annotated genes: Chromatin organisation > post-translational histone modification > histone phosphorylation > protein kinase (AURORA) (3); Chromatin organisation > post-translational histone modification > histone phosphorylation > protein kinase (MLK) (6); Chromatin organisation > post-translational histone modification > histone phosphorylation > protein kinase (Haspin) (9)
